Organism: Vibrio parahaemolyticus RIMD 2210633 RIMD 2210633 sub RIMD 2210633, genome GCF_000196095.1 (Gammaproteobacteria); 5 of 5 orthologous groups of one pathway present.

- GcvP1, Glycine cleavage system protein P (pyridoxal-binding), N-terminal domain (COG0403; EC 1.4.4.2): VP_RS19015 (WP_005478418.1, 954 aa)
- GcvP2, Glycine cleavage system protein P (pyridoxal-binding), C-terminal domain (COG1003; EC 1.4.4.2): VP_RS19015 (WP_005478418.1, 954 aa)
- GcvT, Glycine cleavage system protein T (aminomethyltransferase) (COG0404; EC 2.1.2.10): VP_RS19035 (WP_005478448.1, 372 aa)
- GcvH, Glycine cleavage system protein H (lipoate-binding) (COG0509): VP_RS19020 (WP_005454126.1, 126 aa)
- Lpd, Dihydrolipoyl dehydrogenase (COG1249; EC 1.8.1.4): VP_RS00355 (WP_005478739.1, 451 aa), VP_RS12205 (WP_005479684.1, 475 aa), VP_RS14570 (WP_072833172.1, 476 aa)

Pathway or system: Glycine cleavage.
